Organism: Segatella buccae ATCC 33574. Proteins placed by automatic annotation (unreviewed entries).

Sub-pathway: L-glutamate 5-semialdehyde from L-glutamate
Step 1 of 2: glutamate 5-kinase (EC 2.7.2.11). Genes: proB (HMPREF6485_1151, E6K6C2)
  L-glutamate + ATP = L-glutamyl 5-phosphate + ADP [RHEA:14877]
Step 2 of 2: glutamate-5-semialdehyde dehydrogenase (EC 1.2.1.41). Genes: proA (HMPREF6485_1150, E6K6C1)
  L-glutamate 5-semialdehyde + phosphate + NADP(+) = L-glutamyl 5-phosphate + NADPH + H(+) [RHEA:19541]

Sub-pathway: L-proline from L-glutamate 5-semialdehyde
Step 1 of 1: pyrroline-5-carboxylate reductase (EC 1.5.1.2). Genes: proC (HMPREF6485_1155, E6K6C6)
  L-proline + NADP(+) = (S)-1-pyrroline-5-carboxylate + NADPH + 2 H(+) [RHEA:14109]
  L-proline + NAD(+) = (S)-1-pyrroline-5-carboxylate + NADH + 2 H(+) [RHEA:14105]

Pathway: L-proline biosynthesis (amino-acid biosynthesis) in Segatella buccae ATCC 33574.
